Type V secretion system in Methylocystis SC2

Genome GCF_000304315.1 (Alphaproteobacteria); 1 of 4 orthologous groups present.

- Hia, Type Vc autotransporter adhesin, Ata/Hia family (COG5295): BN69_RS04920 (WP_014890457.1, 833 aa), BN69_RS19765 (WP_244435057.1, 336 aa)
Not found in this genome: FhaC (COG2831), TamB (COG2911), EstA (COG5571)
